Chorismate biosynthesis in Elsinoe batatas

Class: Metabolic intermediate biosynthesis. Proteins placed by automatic annotation (unreviewed entries).

Sub-pathway: chorismate from D-erythrose 4-phosphate and phosphoenolpyruvate
Step 1 of 7: 3-deoxy-7-phosphoheptulonate synthase (EC 2.5.1.54). Genes: KVT40_001090 (A0A8K0PH09)
  D-erythrose 4-phosphate + phosphoenolpyruvate + H2O = 7-phospho-2-dehydro-3-deoxy-D-arabino-heptonate + phosphate [RHEA:14717]
Step 6 of 7: 3-phosphoshikimate 1-carboxyvinyltransferase (EC 2.5.1.19); 3-dehydroquinate synthase (EC 4.2.3.4); 3-dehydroquinate dehydratase (EC 4.2.1.10); shikimate dehydrogenase (NADP(+)) (EC 1.1.1.25); shikimate kinase (EC 2.7.1.71). Genes: KVT40_006978 (A0A8K0KXA3)
  3-phosphoshikimate + phosphoenolpyruvate = 5-O-(1-carboxyvinyl)-3-phosphoshikimate + phosphate [RHEA:21256]
  7-phospho-2-dehydro-3-deoxy-D-arabino-heptonate = 3-dehydroquinate + phosphate [RHEA:21968]
  3-dehydroquinate = 3-dehydroshikimate + H2O [RHEA:21096]
  shikimate + NADP(+) = 3-dehydroshikimate + NADPH + H(+) [RHEA:17737]
  shikimate + ATP = 3-phosphoshikimate + ADP + H(+) [RHEA:13121]
Step 7 of 7: chorismate synthase (EC 4.2.3.5). Genes: KVT40_007739 (A0A8K0KW76)
  5-O-(1-carboxyvinyl)-3-phosphoshikimate = chorismate + phosphate [RHEA:21020]

Not placed at a step:
Other members. Genes: KVT40_000910 (A0A8K0PGV2)
